# Coenzyme metabolism > pyridoxalphosphate biosynthesis > salvage biosynthetic pathway

Organism: Marchantia polymorpha
Source: MapMan bin assignment (MapMan store resource 538)

Coenzyme metabolism > pyridoxalphosphate biosynthesis > salvage biosynthetic pathway > pyridoxal kinase (SNO1/SOS4) (1):
- mapoly0043s0025

Identifier: 7.7.2
Parent bin: Coenzyme metabolism > pyridoxalphosphate biosynthesis
Child terms with annotated genes: Coenzyme metabolism > pyridoxalphosphate biosynthesis > salvage biosynthetic pathway > pyridoxal kinase (SNO1/SOS4) (1)
